Dimethylallyl diphosphate biosynthesis in Mycolicibacterium helvum

Class: Isoprenoid biosynthesis. Proteins placed by automatic annotation (unreviewed entries).

Sub-pathway: dimethylallyl diphosphate from (2E)-4-hydroxy-3-methylbutenyl diphosphate
Step 1 of 1: 4-hydroxy-3-methylbut-2-enyl diphosphate reductase (EC 1.17.7.4). Genes: ispH (MHEL_09950, A0A7I7T0E5)
  isopentenyl diphosphate + 2 oxidized [2Fe-2S]-[ferredoxin] + H2O = (2E)-4-hydroxy-3-methylbut-2-enyl diphosphate + 2 reduced [2Fe-2S]-[ferredoxin] + 2 H(+) [RHEA:24488]
  dimethylallyl diphosphate + 2 oxidized [2Fe-2S]-[ferredoxin] + H2O = (2E)-4-hydroxy-3-methylbut-2-enyl diphosphate + 2 reduced [2Fe-2S]-[ferredoxin] + 2 H(+) [RHEA:24825]
